# Ubiquinone and other terpenoid-quinone biosynthesis - Solitalea lacus
KEGG pathway slas00130
Organism: Solitalea lacus (Prokaryotes > Bacteria > Bacteroidota > Solitalea)
Projected from a reference pathway through KEGG orthologs, so not all of it need apply to this organism.
Class: Metabolism > Metabolism of cofactors and vitamins

## Menaquinone biosynthesis, futalosine pathway (module M00930, complete in this genome)
Step 1: Chorismate => 3-[(1-Carboxyvinyl)oxy]benzoate. Chorismate <=> 3-[(1-Carboxyvinyl)oxy]benzoate + H2O (R10666, EC 4.2.1.151). Catalysed by chorismate dehydratase: L2B55_11060.
Step 2: 3-[(1-Carboxyvinyl)oxy]benzoate => 6-Amino-6-deoxyfutalosine. S-Adenosyl-L-methionine + 3-[(1-Carboxyvinyl)oxy]benzoate + H2O <=> 6-Amino-6-deoxyfutalosine + L-Methionine + HCO3- (R10667, EC 2.5.1.120). Catalysed by aminodeoxyfutalosine synthase: mqnE (L2B55_11050).
Step 3: 6-Amino-6-deoxyfutalosine => Futalosine. 6-Amino-6-deoxyfutalosine + H2O <=> Futalosine + Ammonia (R10695, EC 3.5.4.40). Catalysed by aminodeoxyfutalosine deaminase: L2B55_03675.
Step 4: Futalosine => Dehypoxanthine futalosine. Futalosine + H2O <=> Dehypoxanthine futalosine + Hypoxanthine (R08587, EC 3.2.2.26). Catalysed by futalosine hydrolase: mqnB (L2B55_03270).
Step 5: Dehypoxanthine futalosine => Cyclic dehypoxanthine futalosine. Dehypoxanthine futalosine + S-Adenosyl-L-methionine <=> Cyclic dehypoxanthine futalosine + 5'-Deoxyadenosine + L-Methionine (R08588, EC 1.21.98.1). Catalysed by cyclic dehypoxanthinyl futalosine synthase: mqnC (L2B55_13500).
Step 6: Cyclic dehypoxanthine futalosine => 1,4-Dihydroxy-6-naphthoate. Cyclic dehypoxanthine futalosine <=> 1,4-Dihydroxy-6-naphthoate + Glycerone (R08589, EC 4.1.99.29). Catalysed by 5,8-dihydroxy-2-naphthoate synthase: L2B55_03265.

## Further reactions
- 1,4-Dihydroxy-2-naphthoyl-CoA => 1,4-Dihydroxy-2-naphthoate. 1,4-Dihydroxy-2-naphthoyl-CoA + H2O <=> 1,4-Dihydroxy-2-naphthoate + CoA (R07262, EC 3.1.2.28). Catalysed by 1,4-dihydroxy-2-naphthoyl-CoA hydrolase: L2B55_02905.
- 4-Hydroxybenzoate + all-trans-Polyprenyl diphosphate => 4-Hydroxy-3-polyprenylbenzoate. all-trans-Polyprenyl diphosphate + 4-Hydroxybenzoate <=> 4-Hydroxy-3-polyprenylbenzoate + Diphosphate (R05000, EC 2.5.1.39). Catalysed by 4-hydroxybenzoate polyprenyltransferase: ubiA (L2B55_06715).
- 2-Methoxy-6-all-trans-polyprenyl-1,4-benzoquinol => 5-Methoxy-2-methyl-3-(all-trans-polyprenyl)benzene-1,4-diol. S-Adenosyl-L-methionine + 2-Methoxy-6-all-trans-polyprenyl-1,4-benzoquinol <=> S-Adenosyl-L-homocysteine + 5-Methoxy-2-methyl-3-(all-trans-polyprenyl)benzene-1,4-diol (R09737, EC 2.1.1.201). Catalysed by demethylmenaquinone methyltransferase / 2-methoxy-6-polyprenyl-1,4-benzoquinol methylase: ubiE (L2B55_06725).
- Demethylmenaquinol => Menaquinol. Demethylmenaquinol + S-Adenosyl-L-methionine <=> Menaquinol + S-Adenosyl-L-homocysteine (R09736, EC 2.1.1.163). Catalysed by demethylmenaquinone methyltransferase / 2-methoxy-6-polyprenyl-1,4-benzoquinol methylase: ubiE.
- 4-Hydroxy-3-polyprenylbenzoate => 2-Polyprenylphenol. 2-Polyprenylphenol + CO2 <=> 4-Hydroxy-3-polyprenylbenzoate (R04985, EC 4.1.1.98). Catalysed by 4-hydroxy-3-polyprenylbenzoate decarboxylase: L2B55_10590; flavin prenyltransferase: L2B55_10905.
- Phylloquinone => Phylloquinol. Phylloquinone + NADH + H+ <=> Phylloquinol + NAD+ (R03816, EC 1.6.5.2). Catalysed by NAD(P)H dehydrogenase (quinone): L2B55_03895.
- Menaquinone => Menaquinol. Menaquinone + H+ + NADH <=> Menaquinol + NAD+ (R02964, EC 1.6.5.2). Catalysed by NAD(P)H dehydrogenase (quinone): L2B55_03895.
- 3-(4-Hydroxyphenyl)pyruvate => Homogentisate. 3-(4-Hydroxyphenyl)pyruvate + Oxygen <=> Homogentisate + CO2 (R02521, EC 1.13.11.27). Catalysed by 4-hydroxyphenylpyruvate dioxygenase: hppD (L2B55_05855).
- 2-Polyprenyl-6-methoxy-1,4-benzoquinone + S-Adenosyl-L-methionine <=> 2-Polyprenyl-3-methyl-6-methoxy-1,4-benzoquinone + S-Adenosyl-L-homocysteine (R08774). Catalysed by demethylmenaquinone methyltransferase / 2-methoxy-6-polyprenyl-1,4-benzoquinol methylase: ubiE.

## Modules complete in this genome
- Menaquinone biosynthesis, futalosine pathway (M00930)
